A KEGG organism pathway
Organism: Loigolactobacillus coryniformis subsp. torquens (Prokaryotes > Bacteria > Bacilli > Loigolactobacillus)
Genes are placed on KEGG's reference pathway by orthology. The organism may not use every step.

Reactions
* Ubiquinone + NADH + H+ => Ubiquinol + NAD+. Ubiquinone + NADH + H+ + 4 H+ <=> Ubiquinol + NAD+ + 4 H+ (R11945, EC 7.1.1.2). Catalysed by NADH-quinone oxidoreductase subunit E: LC20004_06210; NADH-quinone oxidoreductase subunit F: LC20004_06215.

Other genes on the map
* LC20004_10660: NADH dehydrogenase [K03885; EC 1.6.5.9]
* LC20004_12870: 6-phosphogluconate dehydrogenase [K03885; EC 1.6.5.9]
* LC20004_12145: cytochrome ubiquinol oxidase subunit I [K00425; EC 7.1.1.7]
* LC20004_12140: cytochrome d ubiquinol oxidase subunit II [K00426; EC 7.1.1.7]
* LC20004_06085: F0F1 ATP synthase subunit alpha [K02111; EC 7.1.2.2, 7.2.2.1]
* LC20004_06095: F0F1 ATP synthase subunit beta [K02112; EC 7.1.2.2, 7.2.2.1]
* LC20004_06090: F0F1 ATP synthase subunit gamma [K02115]
* LC20004_06080: F0F1 ATP synthase subunit delta [K02113]
* LC20004_06100: F0F1 ATP synthase subunit epsilon [K02114]
* LC20004_06065: F0F1 ATP synthase subunit A [K02108]
* LC20004_06075: ATP synthase F0 subunit B [K02109]
* LC20004_06070: F0F1 ATP synthase subunit C [K02110]
* LC20004_12745: hypothetical protein [K01535; EC 7.1.2.1]
* LC20004_07875: manganese-dependent inorganic pyrophosphatase [K15986; EC 3.6.1.1]
* LC20004_02920: RNA degradosome polyphosphate kinase [K00937; EC 2.7.4.1]

This pathway is Oxidative phosphorylation - Loigolactobacillus coryniformis subsp. torquens.
KEGG pathway lcy00190
Class: Metabolism > Energy metabolism

Modules complete in this genome
* F-type ATPase, prokaryotes and chloroplasts (M00157)
